A KEGG organism pathway
Organism: Beta vulgaris (sugar beet) (Eukaryotes > Plants > Eudicots > Goosefoot family)
Derived from the reference map by orthology, which does not show that the pathway is active here.
Only part of this genome's gene assignments is listed here.

Genes:
- 104897029: dynamin-2B [K01528; EC 3.6.5.5]
- 104894224: rac-like GTP-binding protein 3 [K04392]
- 104895157: rac-like GTP-binding protein RHO1 [K04392]
- 104900599: rac-like GTP-binding protein RAC13 [K04392]
- 104902245: rac-like GTP-binding protein ARAC7 [K04392]
- 104903926: rac-like GTP-binding protein 5 [K04392]
- 104905609: rac-like GTP-binding protein 5 [K04392]
- 104899929: clathrin heavy chain 1 [K04646]
- 104903190: clathrin heavy chain 1 [K04646]
- 104905289: actin-related protein 2/3 complex subunit 5A [K05754]
- 104888447: actin-related protein 2/3 complex subunit 4 [K05755]
- 104901912: actin-related protein 2/3 complex subunit 3 [K05756]
- 104901920: actin-related protein 2/3 complex subunit 3 [K05756]
- LOC104903586 (104903586): actin-related protein 2/3 complex subunit 1B [K05757]
- 104887884: actin-related protein 2/3 complex subunit 2B [K05758]
- 104897253: actin-related protein 2/3 complex subunit 2A [K05758]
- 104900038: DNA polymerase zeta processivity subunit [K13728]
- 104895232: actin-related protein 2 [K17260]
- 104897225: actin-related protein 3 [K18584]

The pathway described above: Bacterial invasion of epithelial cells - Beta vulgaris (sugar beet)
KEGG pathway bvg05100
Class: Human Diseases > Infectious disease: bacterial
